Organism: Canibacter oris. Proteins placed by automatic annotation (unreviewed entries).

Sub-pathway: D-fructose 6-phosphate from N-acetylneuraminate
Step 3 of 5: N-acylglucosamine-6-phosphate 2-epimerase (EC 5.1.3.9). Genes: nanE (F5897_001030, A0A840DRC4)
  an N-acyl-D-glucosamine 6-phosphate = an N-acyl-D-mannosamine 6-phosphate [RHEA:23932]

Pathway: N-acetylneuraminate degradation (amino-sugar metabolism) in Canibacter oris.
